Redox homeostasis > ascorbate-based redox regulation > ascorbate metabolism > L-galactose biosynthesis pathway > GDP-D-mannose-epimerase (GME)
Zoysia japonica ssp. nagirizaki, MapMan bin assignment (PLAZA 5.0)

Identifier: 10.5.6.1.4
Parent bin: Redox homeostasis > ascorbate-based redox regulation > ascorbate metabolism > L-galactose biosynthesis pathway

Genes assigned to this bin (2):
- Zjn_sc00033.1.g02230.1.am.mkhc
- Zjn_sc00080.1.g00360.1.sm.mkhc
